Organism: Geodermatophilus amargosae. Proteins placed by automatic annotation (unreviewed entries).

Sub-pathway: S-adenosyl-L-methionine from L-methionine
Step 1 of 1: methionine adenosyltransferase (EC 2.5.1.6). Genes: metK (SAMN05660657_02630, A0A1I7ABM1)
  L-methionine + ATP + H2O = S-adenosyl-L-methionine + phosphate + diphosphate [RHEA:21080]

Pathway: S-adenosyl-L-methionine biosynthesis (amino-acid biosynthesis) in Geodermatophilus amargosae.
